A KEGG organism pathway
Organism: Thiocapsa bogorovii (Prokaryotes > Bacteria > other Gammaproteobacteria > Thiocapsa)
The steps and any description are KEGG's general ones. This genome's genes are matched to them by orthology.

Reaction sequence 1:
(1) L-Glutamate => gamma-L-Glutamyl-L-cysteine. ATP + L-Glutamate + L-Cysteine <=> ADP + Orthophosphate + gamma-L-Glutamyl-L-cysteine (R00894, EC 6.3.2.2). Catalysed by glutamate---cysteine ligase: gshA (LT988_08410).
(2) gamma-L-Glutamyl-L-cysteine => Glutathione. ATP + gamma-L-Glutamyl-L-cysteine + Glycine <=> ADP + Orthophosphate + Glutathione (R00497, EC 6.3.2.3). Catalysed by glutathione synthase: gshB (LT988_10985).

Further reactions:
NADPH + Glutathione disulfide => NADP+ + Glutathione. 2 Glutathione + NADP+ <=> Glutathione disulfide + NADPH + H+ (R00115, EC 1.8.1.7). Catalysed by glutathione reductase (NADPH): gorA (LT988_04520).
Glutathione => Glutathione disulfide. Hydrogen peroxide + 2 Glutathione <=> Glutathione disulfide + 2 H2O (R00274, EC 1.11.1.9). Catalysed by glutathione peroxidase: LT988_13210, LT988_17750.
Glutathione => Cys-Gly + L-Glutamate. Glutathione + H2O <=> Cys-Gly + L-Glutamate (R00494, EC 3.4.19.13). Catalysed by gamma-glutamyltranspeptidase / glutathione hydrolase: ggt (LT988_12330), LT988_14295.
Cys-Gly => Glycine + L-Cysteine. Cys-Gly + H2O <=> L-Cysteine + Glycine (R00899, EC 3.4.11.1, 3.4.11.2). Catalysed by leucyl aminopeptidase: LT988_17065; aminopeptidase N: pepN (LT988_24005).
Glutathione + L-Amino acid => (5-L-Glutamyl)-L-amino acid + Cys-Gly. Glutathione + L-Amino acid <=> Cys-Gly + (5-L-Glutamyl)-L-amino acid (R01262, EC 2.3.2.2). Catalysed by gamma-glutamyltranspeptidase / glutathione hydrolase: ggt, LT988_14295.
R-S-Glutathione => R-S-Cysteinylglycine + L-Glutamate. R-S-Glutathione + H2O <=> R-S-Cysteinylglycine + L-Glutamate (R03916, EC 2.3.2.2). Catalysed by gamma-glutamyltranspeptidase / glutathione hydrolase: ggt, LT988_14295.
R-S-Cysteinylglycine => S-Substituted L-cysteine + Glycine. R-S-Cysteinylglycine + H2O <=> S-Substituted L-cysteine + Glycine (R04951, EC 3.4.11.1, 3.4.11.2). Catalysed by leucyl aminopeptidase: LT988_17065; aminopeptidase N: pepN.
Glutathione => Glutathione disulfide. 2 Glutathione + ROOH <=> Glutathione disulfide + H2O + ROH (R12578, EC 1.11.1.27). Catalysed by glutathione-dependent peroxiredoxin: LT988_04515.
NADP+ => NADPH. Isocitrate + NADP+ <=> 2-Oxoglutarate + CO2 + NADPH + H+ (R00267, EC 1.1.1.42). Catalysed by isocitrate dehydrogenase: icd (LT988_17130).
NADP+ => NADPH. 6-Phospho-D-gluconate + NADP+ <=> D-Ribulose 5-phosphate + CO2 + NADPH + H+ (R01528, EC 1.1.1.44). Catalysed by 6-phosphogluconate dehydrogenase: gnd (LT988_23505).
NADP+ => NADPH. beta-D-Glucose 6-phosphate + NADP+ <=> D-Glucono-1,5-lactone 6-phosphate + NADPH + H+ (R02736, EC 1.1.1.363, 1.1.1.49). Catalysed by glucose-6-phosphate 1-dehydrogenase: zwf (LT988_00055), zwf (LT988_04450), zwf (LT988_22630), zwf (LT988_23500).
Putrescine => Spermidine. S-Adenosylmethioninamine + Putrescine <=> 5'-Methylthioadenosine + Spermidine (R01920, EC 2.5.1.16). Catalysed by spermidine synthase: speE (LT988_11905).
Cadaverine => Aminopropylcadaverine. S-Adenosylmethioninamine + Cadaverine <=> 5'-Methylthioadenosine + Aminopropylcadaverine (R08359, EC 2.5.1.16). Catalysed by spermidine synthase: speE.

Name of this pathway: Glutathione metabolism - Thiocapsa bogorovii
KEGG pathway tbog00480
Class: Metabolism > Metabolism of other amino acids

Modules complete in this genome:
Glutathione biosynthesis, glutamate => glutathione (M00118)
